One subsystem of AGORA2 Ewingella americana BRK18a, a genome-scale metabolic model of Ewingella americana BRK18a, version 2.01: 33 reactions and 31 genes.

1. glucosamine-1-phosphate N-acetyltransferase, EC 2.3.1.157
   Acetyl-CoA + D-Glucosamine 1-phosphate -> N-Acetyl-D-glucosamine 1-phosphate + Coenzyme A + proton  (cytosol)
   Genes: (A8A01_RS18980 or A8A01_RS10885) and (A8A01_RS10885 or A8A01_RS18980)

2. glutamine synthetase (uaaAgld), EC 6.3.1.2
   ATP + Ammonium + Undecaprenyl-diphospho-N-acetylmuramoyl-(N-acetylglucosamine)-L-alanyl-D-glutamyl-L-lysyl-D-alanyl-D-alanine -> ADP + proton + hydrogenphosphate + Undecaprenyl-diphospho-N-acetylmuramoyl-(N-acetylglucosamine)-L-alanyl-D-glutaminyl-L-lysyl-D-alanyl-D-alanine  (cytosol)
   Genes: A8A01_RS01760

3. Hexadecanoyl(palmitoyl)-glycerol-3-phosphate O-acyltransferase
   Glycerol 3-phosphate + fa6coa,Iso-C16:0 CoA Isohexadecanoyl-CoA <-> 1-hexadecanoyl-sn-glycerol 3-phosphate + Coenzyme A  (cytosol)
   Genes: A8A01_RS17370 or (A8A01_RS04045 and A8A01_RS22590)

4. phosphoglucosamine mutase, EC 5.4.2.10
   D-Glucosamine 1-phosphate <-> D-Glucosamine 6-phosphate  (cytosol)
   Genes: A8A01_RS05240 or A8A01_RS32740

5. Stearoyl-glycerol-3-phosphate O-acyltransferase
   Glycerol 3-phosphate + Stearoyl-CoA (n-C18:0CoA) -> 1-octadecanoyl-sn-glycerol 3-phosphate + Coenzyme A  (cytosol)
   Genes: A8A01_RS17370 or (A8A01_RS04045 and A8A01_RS22590)

6. Tetradecanoyl-CoA(myristoyl)-glycerol-3-phosphate O-acyltransferase
   Glycerol 3-phosphate + Tetradecanoyl-CoA (n-C14:0CoA) <-> 1-tetradecanoyl-sn-glycerol 3-phosphate + Coenzyme A  (cytosol)
   Genes: A8A01_RS17370 or (A8A01_RS22590 and A8A01_RS04045)

7. dTDP-4-amino-4,6-dideoxy-D-glucose transaminase, EC 2.6.1.59
   dTDP-4-dehydro-6-deoxy-alpha-D-glucose(2-) + L-glutamate -> 2-Oxoglutarate + dTDP-4-amino-4,6-dideoxy-D-galactose  (cytosol)
   Genes: A8A01_RS02355

8. dTDP-4-amino-4,6-dideoxy-D-glucose acetyltransferase, EC 2.3.1.210
   Acetyl-CoA + dTDP-4-amino-4,6-dideoxy-D-galactose -> Coenzyme A + dTDP-4-acetamido-4,6-dideoxy-D-galactose + proton  (cytosol)
   Genes: A8A01_RS02350

9. DTDP-4-Dehydrorhamnose 3, 5-Epimerase, EC 5.1.3.13
   dTDP-4-dehydro-6-deoxy-alpha-D-glucose(2-) -> dTDP-4-dehydro-6-deoxy-L-mannose(2-)  (cytosol)
   Genes: A8A01_RS20975

10. myristoyl-lipoteichoic acid synthesis (n=24), linked, N-acetylglucosamine substituted, EC 2.7.8.-
   Myristoyllipoteichoic acid (n=24), linked, unsubstituted + 24 UDP-N-acetyl-alpha-D-glucosamine(2-) <-> 24 proton + Myristoyllipoteichoic acid (n=24), linked, N-acetyl-D-glucosamine + 24 UDP  (cytosol)
   Genes: A8A01_RS20955 or A8A01_RS02330 or A8A01_RS07310

11. palmitoyl-lipoteichoic acid synthesis (n=24), linked, N-acetylglucosamine substituted, EC 2.7.8.-
   Palmitoyllipoteichoic acid (n=24), linked, unsubstituted + 24 UDP-N-acetyl-alpha-D-glucosamine(2-) <-> 24 proton + Palmitoyllipoteichoic acid (n=24), linked, N-acetyl-D-glucosamine + 24 UDP  (cytosol)
   Genes: A8A01_RS07310 or A8A01_RS20955 or A8A01_RS02330

12. stearoyl-lipoteichoic acid synthesis (n=24), linked, N-acetylglucosamine substituted, EC 2.7.8.-
   Stearoyllipoteichoic acid (n=24), linked, unsubstituted + 24 UDP-N-acetyl-alpha-D-glucosamine(2-) <-> 24 proton + Stearoyllipoteichoic acid (n=24), linked, N-acetyl-D-glucosamine + 24 UDP  (cytosol)
   Genes: A8A01_RS07310 or A8A01_RS20955 or A8A01_RS02330

13. anteisopentadecanoyl-lipoteichoic acid synthesis (n=24), linked, N-acetylglucosamine substituted, EC 2.7.8.-
   Anteisopentadecanoyllipoteichoic acid (n=24), linked, unsubstituted + 24 UDP-N-acetyl-alpha-D-glucosamine(2-) <-> Anteisopentadecanoyllipoteichoic acid (n=24), linked, N-acetyl-D-glucosamine + 24 proton + 24 UDP  (cytosol)
   Genes: A8A01_RS07310 or A8A01_RS02330 or A8A01_RS20955

14. anteisoheptadecanoyl-lipoteichoic acid synthesis (n=24), linked, N-acetylglucosamine substituted, EC 2.7.8.-
   Anteisoheptadecanoyllipoteichoic acid (n=24), linked, unsubstituted + 24 UDP-N-acetyl-alpha-D-glucosamine(2-) <-> Anteisoheptadecanoyllipoteichoic acid (n=24), linked, N-acetyl-D-glucosamine + 24 proton + 24 UDP  (cytosol)
   Genes: A8A01_RS07310 or A8A01_RS02330 or A8A01_RS20955

15. isotetradecanoyl-lipoteichoic acid synthesis (n=24), linked, N-acetylglucosamine substituted, EC 2.7.8.-
   Isotetradecanoyllipoteichoic acid (n=24), linked, unsubstituted + 24 UDP-N-acetyl-alpha-D-glucosamine(2-) <-> 24 proton + Isotetradecanoyllipoteichoic acid (n=24), linked, N-acetyl-D-glucosamine + 24 UDP  (cytosol)
   Genes: A8A01_RS20955 or A8A01_RS02330 or A8A01_RS07310

16. isopentadecanoyl-lipoteichoic acid synthesis (n=24), linked, N-acetylglucosamine substituted, EC 2.7.8.-
   Isopentadecanoyllipoteichoic acid (n=24), linked, unsubstituted + 24 UDP-N-acetyl-alpha-D-glucosamine(2-) <-> 24 proton + Isopentadecanoyllipoteichoic acid (n=24), linked, N-acetyl-D-glucosamine + 24 UDP  (cytosol)
   Genes: A8A01_RS07310 or A8A01_RS02330 or A8A01_RS20955

17. isohexadecanoyl-lipoteichoic acid synthesis (n=24), linked, N-acetylglucosamine substituted, EC 2.7.8.-
   Isohexadecanoyllipoteichoic acid (n=24), linked, unsubstituted + 24 UDP-N-acetyl-alpha-D-glucosamine(2-) <-> 24 proton + Isohexadecanoyllipoteichoic acid (n=24), linked, N-acetyl-D-glucosamine + 24 UDP  (cytosol)
   Genes: A8A01_RS20955 or A8A01_RS02330 or A8A01_RS07310

18. isoheptadecanoyl-lipoteichoic acid synthesis (n=24), linked, N-acetylglucosamine substituted, EC 2.7.8.-
   Isoheptadecanoyllipoteichoic acid (n=24), linked, unsubstituted + 24 UDP-N-acetyl-alpha-D-glucosamine(2-) <-> 24 proton + Isoheptadecanoyllipoteichoic acid (n=24), linked, N-acetyl-D-glucosamine + 24 UDP  (cytosol)
   Genes: A8A01_RS07310 or A8A01_RS20955 or A8A01_RS02330

19. UDP-N-acetylenolpyruvoylglucosamine reductase, EC 1.1.1.158
   proton + Nicotinamide adenine dinucleotide phosphate - reduced + UDP-N-acetyl-3-O-(1-carboxyvinyl)-D-glucosamine -> Nicotinamide adenine dinucleotide phosphate + UDP-N-acetylmuramate  (cytosol)
   Genes: A8A01_RS04665

20. UDP-N-acetylmuramoyl-L-alanine synthetase, EC 6.3.2.8
   L-alanine + ATP + UDP-N-acetylmuramate -> ADP + proton + hydrogenphosphate + UDP-N-acetylmuramoyl-L-alanine  (cytosol)
   Genes: A8A01_RS12960 or A8A01_RS31090

21. UDP-N-acetylmuramoyl-L-alanyl-D-glutamate synthetase, EC 6.3.2.9
   ATP + D-Glutamate + UDP-N-acetylmuramoyl-L-alanine -> ADP + proton + hydrogenphosphate + UDP-N-acetylmuramoyl-L-alanyl-D-glutamate  (cytosol)
   Genes: A8A01_RS31105 or A8A01_RS05005

22. UDP-N-acetylmuramoyl-L-alanyl-D-glutamyl-meso-2,6-diaminopimelate synthetase, EC 6.3.2.13
   meso-2,6-Diaminoheptanedioate + ATP + UDP-N-acetylmuramoyl-L-alanyl-D-glutamate -> ADP + proton + hydrogenphosphate + UDP-N-acetylmuramoyl-L-alanyl-D-gamma-glutamyl-meso-2,6-diaminopimelate  (cytosol)
   Genes: A8A01_RS31120

23. UDP-N-acetylmuramoyl-L-alanyl-D-glutamyl-meso-2,6-diaminopimeloyl-D-alanyl-D-alanine synthetase, EC 6.3.2.15
   D-Alanyl-D-alanine + ATP + UDP-N-acetylmuramoyl-L-alanyl-D-gamma-glutamyl-meso-2,6-diaminopimelate -> ADP + proton + hydrogenphosphate + UDP-N-acetylmuramoyl-L-alanyl-D-glutamyl-meso-2,6-diaminopimeloyl-D-alanyl-D-alanine  (cytosol)

24. phospho-N-acetylmuramoyl-pentapeptide-transferase (meso-2,6-diaminopimelate), EC 2.7.8.13
   Undecaprenyl phosphate + UDP-N-acetylmuramoyl-L-alanyl-D-glutamyl-meso-2,6-diaminopimeloyl-D-alanyl-D-alanine -> Undecaprenyl-diphospho-N-acetylmuramoyl-L-alanyl-D-glutamyl-meso-2,6-diaminopimeloyl-D-alanyl-D-alanine + UMP  (cytosol)
   Genes: A8A01_RS31110 or A8A01_RS05000

25. UDP-N-acetylglucosamine-N-acetylmuramyl-(pentapeptide)pyrophosphoryl-undecaprenol N-acetylglucosamine transferase, EC 2.4.1.227
   UDP-N-acetyl-alpha-D-glucosamine(2-) + Undecaprenyl-diphospho-N-acetylmuramoyl-L-alanyl-D-glutamyl-meso-2,6-diaminopimeloyl-D-alanyl-D-alanine -> proton + Undecaprenyl-diphospho-N-acetylmuramoyl-(N-acetylglucosamine)-L-ala-D-glu-meso-2,6-diaminopimeloyl-D-ala-D-ala + UDP  (cytosol)
   Genes: A8A01_RS31095

26. glutamine synthetase (uaagmda), EC 6.3.1.2
   ATP + Ammonium + Undecaprenyl-diphospho-N-acetylmuramoyl-(N-acetylglucosamine)-L-ala-D-glu-meso-2,6-diaminopimeloyl-D-ala-D-ala -> ADP + proton + hydrogenphosphate + Undecaprenyl-diphospho-N-acetylmuramoyl-(N-acetylglucosamine)-L-alanyl-D-glutaminyl-meso-2,6-diaminopimeloyl-D-alanyl-D-alanine  (cytosol)
   Genes: A8A01_RS01760

27. Peptidoglycan subunit synthesis
   Peptidoglycan polymer (n-1 subunits) + proton + Undecaprenyl-diphospho-N-acetylmuramoyl-(N-acetylglucosamine)-L-ala-D-glu-meso-2,6-diaminopimeloyl-D-ala-D-ala -> Peptidoglycan polymer (n subunits) + Carbon dioxide + Undecaprenyl diphosphate  (cytosol)
   Genes: A8A01_RS04670 or A8A01_RS07900 or A8A01_RS30840 or A8A01_RS13055 or A8A01_RS17835

28. undecaprenyl-diphosphatase, EC 3.6.1.27
   Water + Undecaprenyl diphosphate -> proton + hydrogenphosphate + Undecaprenyl phosphate  (cytosol)
   Genes: A8A01_RS22580

29. UDP-N-acetylglucosamine:undecaprenylphosphate N-acetylglucosamine -1-phosphate transferase, EC 2.7.8.33
   UDP-N-acetyl-alpha-D-glucosamine(2-) + Undecaprenyl phosphate -> UMP + Undecaprenyl diphospho N-acetyl-glucosamine  (cytosol)
   Genes: A8A01_RS07310 or A8A01_RS20955 or A8A01_RS02330

30. phospho-N-acetylmuramoyl-pentapeptide-transferase (gamma-glutamate), EC 2.7.8.13
   UDP-N-acetylmuramoyl-L-alanyl-gamma-D-glutamyl-L-lysyl-D-alanyl-D-alanine + Undecaprenyl phosphate -> Undecaprenyl-diphospho-N-acetylmuramoyl-L-alanyl-gamma-D-glutamyl-L-lysyl-D-alanyl-D-alanine + UMP  (cytosol)
   Genes: A8A01_RS31110 or A8A01_RS05000

31. UDP-N-acetylglucosamine-N-acetylmuramyl-(pentapeptide)pyrophosphoryl-undecaprenol N-acetylglucosamine transferase, EC 2.4.1.227
   Undecaprenyl-diphospho-N-acetylmuramoyl-L-alanyl-gamma-D-glutamyl-L-lysyl-D-alanyl-D-alanine + UDP-N-acetyl-alpha-D-glucosamine(2-) -> proton + Undecaprenyl-diphospho-N-acetylmuramoyl-(N-acetylglucosamine)-L-alanyl-gamma-D-glutamyl-L-lysyl-D-alanyl-D-alanine + UDP  (cytosol)
   Genes: A8A01_RS31095

32. glutamine synthetase (uaaGgla), EC 6.3.1.2
   ATP + Ammonium + Undecaprenyl-diphospho-N-acetylmuramoyl-(N-acetylglucosamine)-L-alanyl-gamma-D-glutamyl-L-lysyl-D-alanyl-D-alanine -> ADP + proton + hydrogenphosphate + Undecaprenyl-diphospho-N-acetylmuramoyl-(N-acetylglucosamine)-L-alanyl-D-isoglutaminyl-L-lysyl-D-alanyl-D-alanine  (cytosol)
   Genes: A8A01_RS01760

33. Undecaprenyl diphosphate synthase, EC 2.5.1.31
   Farnesyl diphosphate + 8 Isopentenyl diphosphate -> 8 Diphosphate + Undecaprenyl diphosphate  (cytosol)
   Genes: A8A01_RS21115 or A8A01_RS08665

Subsystem: Cell wall biosynthesis